MapMan bin: RNA biosynthesis > RNA polymerase II-dependent transcription > transcription initiation > TFIIe basal transcription factor heterodimer > subunit alpha
Species: Beta vulgaris
Database: MapMan bin assignment (PLAZA 5.0)
Identifier: 15.3.3.3.1
Parent bin: RNA biosynthesis > RNA polymerase II-dependent transcription > transcription initiation > TFIIe basal transcription factor heterodimer

Genes assigned to this bin (2):
- EL10Ac2g04540
- EL10Ac4g09232
